A KEGG organism pathway
Organism: Paenibacillus lentus (Prokaryotes > Bacteria > Bacilli > Paenibacillus)
Genes are placed on KEGG's reference pathway by orthology. The organism may not use every step.

Reactions:
  UDP-N-acetyl-alpha-D-glucosamine => UDP-N-acetyl-3-(1-carboxyvinyl)-D-glucosamine. Phosphoenolpyruvate + UDP-N-acetyl-alpha-D-glucosamine <=> UDP-N-acetyl-3-(1-carboxyvinyl)-D-glucosamine + Orthophosphate (R00660, EC 2.5.1.7). Catalysed by UDP-N-acetylglucosamine 1-carboxyvinyltransferase: EIM92_04050, murA (EIM92_06390), murA (EIM92_12600).
  UDP-N-acetyl-3-(1-carboxyvinyl)-D-glucosamine => UDP-N-acetylmuramate. UDP-N-acetylmuramate + NAD+ <=> UDP-N-acetyl-3-(1-carboxyvinyl)-D-glucosamine + NADH + H+ (R03191, EC 1.3.1.98). Catalysed by UDP-N-acetylmuramate dehydrogenase: EIM92_16505, murB (EIM92_12595).
  UDP-N-acetylmuramate => UDP-N-acetylmuramoyl-L-alanine. ATP + UDP-N-acetylmuramate + L-Alanine <=> ADP + Orthophosphate + UDP-N-acetylmuramoyl-L-alanine (R03193, EC 6.3.2.8). Catalysed by UDP-N-acetylmuramate--alanine ligase: EIM92_10180.
  UDP-N-acetylmuramoyl-L-alanine => UDP-N-acetylmuramoyl-L-alanyl-D-glutamate. ATP + UDP-N-acetylmuramoyl-L-alanine + D-Glutamate <=> ADP + Orthophosphate + UDP-N-acetylmuramoyl-L-alanyl-D-glutamate (R02783, EC 6.3.2.9). Catalysed by UDP-N-acetylmuramoylalanine--D-glutamate ligase: EIM92_12580.
  UDP-N-acetylmuramoyl-L-alanyl-gamma-D-glutamyl-L-lysine + D-Alanyl-D-alanine => UDPMurNAc(oyl-L-Ala-D-gamma-Glu-L-Lys-D-Ala-D-Ala). ATP + UDP-N-acetylmuramoyl-L-alanyl-gamma-D-glutamyl-L-lysine + D-Alanyl-D-alanine <=> ADP + Orthophosphate + UDPMurNAc(oyl-L-Ala-D-gamma-Glu-L-Lys-D-Ala-D-Ala) (R04573, EC 6.3.2.10). Catalysed by UDP-N-acetylmuramoyl-tripeptide--D-alanyl-D-alanine ligase: EIM92_12570.
  UDPMurNAc(oyl-L-Ala-D-gamma-Glu-L-Lys-D-Ala-D-Ala) + di-trans,poly-cis-Undecaprenyl phosphate => MurAc(oyl-L-Ala-D-gamma-Glu-L-Lys-D-Ala-D-Ala)-diphospho-undecaprenol. UDPMurNAc(oyl-L-Ala-D-gamma-Glu-L-Lys-D-Ala-D-Ala) + di-trans,poly-cis-Undecaprenyl phosphate <=> UMP + MurAc(oyl-L-Ala-D-gamma-Glu-L-Lys-D-Ala-D-Ala)-diphospho-undecaprenol (R05629, EC 2.7.8.13). Catalysed by phospho-N-acetylmuramoyl-pentapeptide-transferase: EIM92_12575.
  MurAc(oyl-L-Ala-D-gamma-Glu-L-Lys-D-Ala-D-Ala)-diphospho-undecaprenol => Undecaprenyl-diphospho-N-acetylmuramoyl-(N-acetylglucosamine)-L-alanyl-gamma-D-glutamyl-L-lysyl-D-alanyl-D-alanine. MurAc(oyl-L-Ala-D-gamma-Glu-L-Lys-D-Ala-D-Ala)-diphospho-undecaprenol + UDP-N-acetyl-alpha-D-glucosamine <=> Undecaprenyl-diphospho-N-acetylmuramoyl-(N-acetylglucosamine)-L-alanyl-gamma-D-glutamyl-L-lysyl-D-alanyl-D-alanine + UDP (R05662, EC 2.4.1.227). Catalysed by UDP-N-acetylglucosamine--N-acetylmuramyl-(pentapeptide) pyrophosphoryl-undecaprenol N-acetylglucosamine transferase: murG (EIM92_12590).
  UDP-N-acetylmuramoyl-L-alanyl-D-glutamate => UDP-N-acetylmuramoyl-L-alanyl-gamma-D-glutamyl-meso-2,6-diaminopimelate. ATP + UDP-N-acetylmuramoyl-L-alanyl-D-glutamate + meso-2,6-Diaminoheptanedioate <=> ADP + Orthophosphate + UDP-N-acetylmuramoyl-L-alanyl-gamma-D-glutamyl-meso-2,6-diaminopimelate (R02788, EC 6.3.2.13). Catalysed by UDP-N-acetylmuramoyl-L-alanyl-D-glutamate--2,6-diaminopimelate ligase: EIM92_12565.
  UDP-N-acetylmuramoyl-L-alanyl-gamma-D-glutamyl-meso-2,6-diaminopimelate + D-Alanyl-D-alanine => UDP-N-acetylmuramoyl-L-alanyl-D-glutamyl-6-carboxy-L-lysyl-D-alanyl-D-alanine. ATP + UDP-N-acetylmuramoyl-L-alanyl-gamma-D-glutamyl-meso-2,6-diaminopimelate + D-Alanyl-D-alanine <=> ADP + Orthophosphate + UDP-N-acetylmuramoyl-L-alanyl-D-glutamyl-6-carboxy-L-lysyl-D-alanyl-D-alanine (R04617, EC 6.3.2.10). Catalysed by UDP-N-acetylmuramoyl-tripeptide--D-alanyl-D-alanine ligase: EIM92_12570.
  UDP-N-acetylmuramoyl-L-alanyl-D-glutamyl-6-carboxy-L-lysyl-D-alanyl-D-alanine + di-trans,poly-cis-Undecaprenyl phosphate => Undecaprenyl-diphospho-N-acetylmuramoyl-L-alanyl-D-glutamyl-meso-2,6-diaminopimeloyl-D-alanyl-D-alanine. UDP-N-acetylmuramoyl-L-alanyl-D-glutamyl-6-carboxy-L-lysyl-D-alanyl-D-alanine + di-trans,poly-cis-Undecaprenyl phosphate <=> UMP + Undecaprenyl-diphospho-N-acetylmuramoyl-L-alanyl-D-glutamyl-meso-2,6-diaminopimeloyl-D-alanyl-D-alanine (R05630, EC 2.7.8.13). Catalysed by phospho-N-acetylmuramoyl-pentapeptide-transferase: EIM92_12575.
  Undecaprenyl-diphospho-N-acetylmuramoyl-L-alanyl-D-glutamyl-meso-2,6-diaminopimeloyl-D-alanyl-D-alanine => Undecaprenyl-diphospho-N-acetylmuramoyl-(N-acetylglucosamine)-L-alanyl-D-glutamyl-meso-2,6-diaminopimeloyl-D-alanyl-D-alanine. Undecaprenyl-diphospho-N-acetylmuramoyl-L-alanyl-D-glutamyl-meso-2,6-diaminopimeloyl-D-alanyl-D-alanine + UDP-N-acetyl-alpha-D-glucosamine <=> Undecaprenyl-diphospho-N-acetylmuramoyl-(N-acetylglucosamine)-L-alanyl-D-glutamyl-meso-2,6-diaminopimeloyl-D-alanyl-D-alanine + UDP (R05032, EC 2.4.1.227). Catalysed by UDP-N-acetylglucosamine--N-acetylmuramyl-(pentapeptide) pyrophosphoryl-undecaprenol N-acetylglucosamine transferase: murG.
  UDP-N-acetyl-3-(1-carboxyvinyl)-D-glucosamine => UDP-N-acetylmuramate. UDP-N-acetylmuramate + NADP+ <=> UDP-N-acetyl-3-(1-carboxyvinyl)-D-glucosamine + NADPH + H+ (R03192, EC 1.3.1.98). Catalysed by UDP-N-acetylmuramate dehydrogenase: EIM92_16505, murB.
  D-Alanine <=> D-Alanyl-D-alanine. ATP + 2 D-Alanine <=> ADP + Orthophosphate + D-Alanyl-D-alanine (R01150, EC 6.3.2.4). Catalysed by D-alanine-D-alanine ligase: EIM92_00260.
  di-trans,poly-cis-Undecaprenol => di-trans,poly-cis-Undecaprenyl phosphate. ATP + di-trans,poly-cis-Undecaprenol <=> ADP + di-trans,poly-cis-Undecaprenyl phosphate (R05626, EC 2.7.1.66). Catalysed by undecaprenol kinase: EIM92_12335.
  trans,trans-Farnesyl diphosphate => di-trans,poly-cis-Undecaprenyl diphosphate. trans,trans-Farnesyl diphosphate + 8 Isopentenyl diphosphate <=> di-trans,poly-cis-Undecaprenyl diphosphate + 8 Diphosphate (R06447, EC 2.5.1.31). Catalysed by undecaprenyl diphosphate synthase: EIM92_17665.
  di-trans,poly-cis-Undecaprenyl diphosphate => di-trans,poly-cis-Undecaprenyl phosphate. di-trans,poly-cis-Undecaprenyl diphosphate + H2O <=> di-trans,poly-cis-Undecaprenyl phosphate + Orthophosphate (R05627, EC 3.6.1.27). Catalysed by undecaprenyl-diphosphatase: EIM92_19880, EIM92_14525, EIM92_16475; undecaprenyl-diphosphatase: EIM92_20365.

Other genes on the map:
  EIM92_15315: PBP1A family penicillin-binding protein [K12555; EC 2.4.99.28, 3.4.16.4]
  EIM92_04125: PBP1A family penicillin-binding protein [K21464; EC 2.4.99.28, 3.4.16.4]
  EIM92_12555: PASTA domain-containing protein [K08724]
  EIM92_12560: stage V sporulation protein D [K08384]
  EIM92_13820: D-alanyl-D-alanine carboxypeptidase [K07258; EC 3.4.16.4]
  EIM92_04245: D-alanyl-D-alanine carboxypeptidase [K07258; EC 3.4.16.4]
  EIM92_14010: D-alanyl-D-alanine carboxypeptidase [K07258; EC 3.4.16.4]
  EIM92_17220: D-alanyl-D-alanine carboxypeptidase [K07258; EC 3.4.16.4]
  EIM92_06130: D-alanyl-D-alanine carboxypeptidase family protein [K07260; EC 3.4.17.14]
  EIM92_13035: carboxypeptidase [K03693]

The pathway described above: Peptidoglycan biosynthesis - Paenibacillus lentus
KEGG pathway plen00550
Class: Metabolism > Glycan biosynthesis and metabolism

Peptidoglycan is a macromolecule made of long aminosugar strands cross-linked by short peptides. It forms the cell wall in bacteria surrounding the cytoplasmic membrane. The glycan strands are typically comprised of repeating N-acetylglucosamine (GlcNAc) and N-acetylmuramic acid (MurNAc) disaccharides. Each MurNAc is linked to a peptide of three to five amino acid residues. Disaccharide subunits are first assembled on the cytoplasmic side of the bacterial membrane on a polyisoprenoid anchor (lipid I and II). Polymerization of disaccharide subunits by transglycosylases and cross-linking of glycan strands by transpeptidases occur on the other side of the membrane. Bacterial cell wall biosynthesis inhibitors form a major class of antibiotics.
